One subsystem of AGORA2 Prevotella intermedia 17, a genome-scale metabolic model of Prevotella intermedia 17, version 2.01: 20 reactions and 10 genes.
Reactions are grouped by the subsystem they have in other AGORA2 strains.

reaction | equation | compartment | EC | gene rule | PMID
S-adenosylmethione:2-demthylmenaquinole methyltransferase (menaquinone 8) | 2-Demethylmenaquinol 8 + S-Adenosyl-L-methionine -> S-Adenosyl-L-homocysteine + H+ + Menaquinol 8 | cytoplasm | 2.1.1.163 | 246198.10.peg.2084 | -
S-adenosylmethione:2-demthylmenaquinone methyltransferase (menaquinone 8) | 2-Demethylmenaquinone 8 + S-Adenosyl-L-methionine <-> S-Adenosyl-L-homocysteine + H+ + Menaquinone 8 | cytoplasm | - | 246198.1.2084.peg | -
2-heptaprenyl-1,4-naphthoquinone methyltransferase (EC 2.1.1.163) | S-Adenosyl-L-methionine + Demethylphylloquinone <-> S-Adenosyl-L-homocysteine + H+ + phylloquinone | cytoplasm | 2.1.1.- | g.26179.CDS.2269 | -
Chorismate pyruvate lyase | chorismate -> 4-hydroxybenzoate + Pyruvate | cytoplasm | 4.1.3.40 | - | -
Hydroxybenzoate octaprenyltransferase | 4-hydroxybenzoate + all-trans-Octaprenyl diphosphate -> 3-Octaprenyl-4-hydroxybenzoate + Diphosphate | cytoplasm | 2.5.1.39 | - | -
Octaprenyl-hydroxybenzoate decarboxylase | 3-Octaprenyl-4-hydroxybenzoate + H+ -> 2-Octaprenylphenol + CO2 | cytoplasm | 4.1.1.- | - | -
2-Octaprenylphenol hydroxylase (anaerobic) | 2-Octaprenylphenol + 2 ATP + 3 H2O + NAD+ -> 2-Octaprenyl-6-hydroxyphenol + 2 ADP + 3 H+ + NADH + 2 phosphate | cytoplasm | - | - | -
2-octaprenyl-6-hydroxyphenol methylase | 2-Octaprenyl-6-hydroxyphenol + S-Adenosyl-L-methionine -> 2-Octaprenyl-6-methoxyphenol + S-Adenosyl-L-homocysteine + H+ | cytoplasm | 2.1.1.222, 2.1.1.64 | - | -
2-octaprenyl-6-methoxyphenol hydroxylase (anaerobic) | 2-Octaprenyl-6-methoxyphenol + 2 ATP + 3 H2O + NAD+ -> 2-Octaprenyl-6-methoxy-1,4-benzoquinol + 2 ADP + 3 H+ + NADH + 2 phosphate | cytoplasm | 1.14.13.- | - | -
2-Octaprenyl-6-methoxy-benzoquinol methylase | 2-Octaprenyl-6-methoxy-1,4-benzoquinol + S-Adenosyl-L-methionine -> 2-Octaprenyl-3-methyl-6-methoxy- 1,4-benzoquinol + S-Adenosyl-L-homocysteine + H+ | cytoplasm | 2.1.1.201 | 246198.10.peg.2084 | -
2-Octaprenyl-3-methyl-6-methoxy-1,4-benzoquinol hydroxylase (anaerobic) | 2-Octaprenyl-3-methyl-6-methoxy- 1,4-benzoquinol + 2 ATP + 3 H2O + NAD+ -> 2-Octaprenyl-3-methyl-5-hydroxy-6-methoxy-1,4-benzoquinol + 2 ADP + 3 H+ + NADH + 2 phosphate | cytoplasm | 1.14.13.- | - | -
3-Dimethylubiquinonol 3-methyltransferase | 2-Octaprenyl-3-methyl-5-hydroxy-6-methoxy-1,4-benzoquinol + S-Adenosyl-L-methionine -> S-Adenosyl-L-homocysteine + H+ + Ubiquinol-8 | cytoplasm | 2.1.1.64 | - | -
isochorismate synthase | chorismate <-> Isochorismate | cytoplasm | 5.4.99.6 | 246198.1.1549.peg | -
2-succinyl-5-enolpyruvyl-6-hydroxy-3-cyclohexene-1-carboxylic-acid synthase | 2-Oxoglutarate + H+ + Isochorismate -> 2-Succinyl-5-enolpyruvyl-6-hydroxy-3-cyclohexene-1-carboxylate + CO2 | cytoplasm | 2.2.1.9 | 246198.1.1548.peg | -
2-succinyl-6-hydroxy-2,4-cyclohexadiene-1-carboxylate synthase | 2-Succinyl-5-enolpyruvyl-6-hydroxy-3-cyclohexene-1-carboxylate -> 2-Succinyl-6-hydroxy-2,4-cyclohexadiene-1-carboxylate + Pyruvate | cytoplasm | 4.2.99.20 | - | -
O-succinylbenzoate-CoA synthase | 2-Succinyl-6-hydroxy-2,4-cyclohexadiene-1-carboxylate -> H2O + o-Succinylbenzoate | cytoplasm | 4.2.1.- | 246198.1.1546.peg | -
o-succinylbenzoate-CoA ligase | ATP + CoA + o-Succinylbenzoate -> AMP + Diphosphate + O-Succinylbenzoyl-CoA | cytoplasm | 6.2.1.26 | 246198.1.1545.peg | -
1,4-dihydroxy-2-naphthoyl-CoA synthase | H+ + O-Succinylbenzoyl-CoA -> 1,4-Dihydroxy-2-naphthoyl-CoA + H2O | cytoplasm | - | 246198.10.peg.1547 | -
naphthoate synthase | O-Succinylbenzoyl-CoA -> CoA + 1,4-Dihydroxy-2-naphthoate | cytoplasm | 4.1.3.36 | 246198.1.1547.peg | -
1,4-dihydroxy-2-naphthoate octaprenyltransferase | 1,4-Dihydroxy-2-naphthoate + all-trans-Octaprenyl diphosphate -> 2-Demethylmenaquinone 8 + CO2 + H+ + Diphosphate | cytoplasm | - | 246198.1.1933.peg | -

Subsystem: Ubiquinone and other terpenoid-quinone biosynthesis